Phosphatidylcholine biosynthesis in Drosophila navojoa

Class: Phospholipid metabolism. Proteins placed by automatic annotation (unreviewed entries).

Other members. Genes: AWZ03_000808 (A0A484BXA7)
